A KEGG organism pathway
Organism: Aureibacter tunicatorum (Prokaryotes > Bacteria > Bacteroidota > Aureibacter)
The steps and any description are KEGG's general ones. This genome's genes are matched to them by orthology.

[Genes]
* mutS (AUTU_01070): DNA mismatch repair protein MutS [K03555]
* mutS2 (AUTU_09670): endonuclease MutS2 [K07456]
* mutL (AUTU_05990): DNA mismatch repair protein MutL [K03572]
* uvrD (AUTU_11850): DNA helicase [K03657; EC 5.6.2.4]
* AUTU_48260: exodeoxyribonuclease I [K01141; EC 3.1.11.1]
* xseA (AUTU_22720): exodeoxyribonuclease 7 large subunit [K03601; EC 3.1.11.6]
* AUTU_22730: hypothetical protein [K03602; EC 3.1.11.6]
* AUTU_38740: single-stranded-DNA-specific exonuclease RecJ [K07462; EC 3.1.-.-]
* ssb (AUTU_35790): single-stranded DNA-binding protein [K03111]
* dnaE (AUTU_01520): DNA-directed DNA polymerase [K02337; EC 2.7.7.7]
* dnaN (AUTU_26070): DNA polymerase III subunit beta [K02338; EC 2.7.7.7]
* AUTU_07300: DNA polymerase III subunit gamma/tau [K02343; EC 2.7.7.7]
* holA (AUTU_15580): DNA polymerase III subunit delta [K02340; EC 2.7.7.7]
* AUTU_35130: DNA polymerase III subunit delta [K02341; EC 2.7.7.7]
* AUTU_15860: exonuclease [K02342; EC 2.7.7.7]
* AUTU_23240: DNA polymerase III subunit epsilon [K02342; EC 2.7.7.7]
* AUTU_32910: hypothetical protein [K02342; EC 2.7.7.7]
* ligA (AUTU_11610): DNA ligase [K01972; EC 6.5.1.2]

Name of this pathway: Mismatch repair - Aureibacter tunicatorum
KEGG pathway atk03430
Class: Genetic Information Processing > Replication and repair
